Organism: Lactuca sativa
Source: MapMan bin assignment (PLAZA 5.0)

Genes assigned to this bin (1):
- Lsat_1_v5_gn_7_31501

MapMan bin: Lipid metabolism > sphingolipid biosynthesis > sphingolipid fatty acid 2-hydroxylase (FAH)
Identifier: 5.4.11
Parent bin: Lipid metabolism > sphingolipid biosynthesis
